A KEGG organism pathway
Organism: Euhalothece natronophila (Prokaryotes > Bacteria > Cyanobacteriota > Euhalothece)
The steps and any description are KEGG's general ones. This genome's genes are matched to them by orthology.
Only part of this genome's gene assignments is listed here.

Reaction sequence 1
1) Phytyl diphosphate + Homogentisate => 2-Methyl-6-phytylquinol. Phytyl diphosphate + Homogentisate <=> 2-Methyl-6-phytylquinol + Diphosphate + CO2 (R07500, EC 2.5.1.115). Catalysed by homogentisate phytyltransferase / homogentisate geranylgeranyltransferase: FRE64_10075.
2) 2-Methyl-6-phytylquinol => 2,3-Dimethyl-5-phytylquinol. 2-Methyl-6-phytylquinol + S-Adenosyl-L-methionine <=> 2,3-Dimethyl-5-phytylquinol + S-Adenosyl-L-homocysteine (R07501, EC 2.1.1.295). Catalysed by MPBQ/MSBQ methyltransferase: FRE64_14920.
3) 2,3-Dimethyl-5-phytylquinol <=> gamma-Tocopherol (R07502, EC 5.5.1.24). Catalysed by tocopherol cyclase: FRE64_00920.
4) gamma-Tocopherol => alpha-Tocopherol. S-Adenosyl-L-methionine + gamma-Tocopherol <=> S-Adenosyl-L-homocysteine + alpha-Tocopherol (R07236, EC 2.1.1.95). Catalysed by tocopherol O-methyltransferase: FRE64_10070.
5) From the product of step 1: 2-Methyl-6-phytylquinol <=> delta-Tocopherol (R07503, EC 5.5.1.24). Catalysed by tocopherol cyclase: FRE64_00920.
6) delta-Tocopherol => beta-Tocopherol. delta-Tocopherol + S-Adenosyl-L-methionine <=> beta-Tocopherol + S-Adenosyl-L-homocysteine (R07504, EC 2.1.1.95). Catalysed by tocopherol O-methyltransferase: FRE64_10070.
7) From the substrate of step 1: Geranylgeranyl diphosphate + Homogentisate => 6-Geranylgeranyl-2-methylbenzene-1,4-diol. Geranylgeranyl diphosphate + Homogentisate <=> Diphosphate + 6-Geranylgeranyl-2-methylbenzene-1,4-diol + CO2 (R10708, EC 2.5.1.116). Catalysed by homogentisate phytyltransferase / homogentisate geranylgeranyltransferase: FRE64_10075.
8) 6-Geranylgeranyl-2-methylbenzene-1,4-diol => 6-Geranylgeranyl-2,3-dimethylbenzene-1,4-diol. S-Adenosyl-L-methionine + 6-Geranylgeranyl-2-methylbenzene-1,4-diol <=> S-Adenosyl-L-homocysteine + 6-Geranylgeranyl-2,3-dimethylbenzene-1,4-diol (R10710, EC 2.1.1.295). Catalysed by MPBQ/MSBQ methyltransferase: FRE64_14920.
9) 6-Geranylgeranyl-2,3-dimethylbenzene-1,4-diol => gamma-Tocotrienol. gamma-Tocotrienol <=> 6-Geranylgeranyl-2,3-dimethylbenzene-1,4-diol (R10624, EC 5.5.1.24). Catalysed by tocopherol cyclase: FRE64_00920.
10) gamma-Tocotrienol => alpha-Tocotrienol. S-Adenosyl-L-methionine + gamma-Tocotrienol <=> S-Adenosyl-L-homocysteine + alpha-Tocotrienol (R10491, EC 2.1.1.95). Catalysed by tocopherol O-methyltransferase: FRE64_10070.
11) From the product of step 7: 6-Geranylgeranyl-2-methylbenzene-1,4-diol => delta-Tocotrienol. delta-Tocotrienol <=> 6-Geranylgeranyl-2-methylbenzene-1,4-diol (R10623, EC 5.5.1.24). Catalysed by tocopherol cyclase: FRE64_00920.
12) delta-Tocotrienol => beta-Tocotrienol. S-Adenosyl-L-methionine + delta-Tocotrienol <=> S-Adenosyl-L-homocysteine + beta-Tocotrienol (R10492, EC 2.1.1.95). Catalysed by tocopherol O-methyltransferase: FRE64_10070.

Reaction sequence 2 (genes listed for only part of it)
1) Chorismate <=> Isochorismate (R01717, EC 5.4.4.2). Catalysed by menaquinone-specific isochorismate synthase: FRE64_02680.
2) Isochorismate => 2-Succinyl-5-enolpyruvyl-6-hydroxy-3-cyclohexene-1-carboxylate. Isochorismate + 2-Oxoglutarate <=> 2-Succinyl-5-enolpyruvyl-6-hydroxy-3-cyclohexene-1-carboxylate + CO2 (R08165, EC 2.2.1.9). Catalysed by 2-succinyl-5-enolpyruvyl-6-hydroxy-3-cyclohexene-1-carboxylate synthase: menD (FRE64_15520).
3) 2-Succinyl-5-enolpyruvyl-6-hydroxy-3-cyclohexene-1-carboxylate => (1R,6R)-6-Hydroxy-2-succinylcyclohexa-2,4-diene-1-carboxylate. Reaction R08166.
4) (1R,6R)-6-Hydroxy-2-succinylcyclohexa-2,4-diene-1-carboxylate => 2-Succinylbenzoate. 2-Succinylbenzoate + H2O <=> (1R,6R)-6-Hydroxy-2-succinylcyclohexa-2,4-diene-1-carboxylate (R04031, EC 4.2.1.113). Catalysed by o-succinylbenzoate synthase: FRE64_02030.
5) 2-Succinylbenzoate => 2-Succinylbenzoyl-CoA. ATP + 2-Succinylbenzoate + CoA <=> AMP + Diphosphate + 2-Succinylbenzoyl-CoA (R04030, EC 6.2.1.26). Catalysed by o-succinylbenzoate---CoA ligase: FRE64_02035.
6) 2-Succinylbenzoyl-CoA <=> 1,4-Dihydroxy-2-naphthoyl-CoA. 2-Succinylbenzoyl-CoA <=> 1,4-Dihydroxy-2-naphthoyl-CoA + H2O (R07263, EC 4.1.3.36). Catalysed by naphthoate synthase: menB (FRE64_13675).
7) 1,4-Dihydroxy-2-naphthoyl-CoA => 1,4-Dihydroxy-2-naphthoate. 1,4-Dihydroxy-2-naphthoyl-CoA + H2O <=> 1,4-Dihydroxy-2-naphthoate + CoA (R07262, EC 3.1.2.28). Catalysed by 1,4-dihydroxy-2-naphthoyl-CoA hydrolase: FRE64_09790.
8) 1,4-Dihydroxy-2-naphthoate => 2-Carboxy-1,4-naphthoquinone. Reaction R12254.
9) 2-Carboxy-1,4-naphthoquinone + Phytyl diphosphate => 2-Phytyl-1,4-naphthoquinone. Phytyl diphosphate + 2-Carboxy-1,4-naphthoquinone <=> 2-Phytyl-1,4-naphthoquinone + Diphosphate + CO2 (R12255, EC 2.5.1.130). Catalysed by 2-carboxy-1,4-naphthoquinone phytyltransferase: FRE64_02685.
10) 2-Phytyl-1,4-naphthoquinone => Demethylphylloquinol. 2-Phytyl-1,4-naphthoquinone + NADPH + H+ <=> Demethylphylloquinol + NADP+ (R11061, EC 1.6.5.12). Catalysed by demethylphylloquinone reductase: FRE64_05310.
11) Demethylphylloquinol => Phylloquinol. Demethylphylloquinol + S-Adenosyl-L-methionine <=> Phylloquinol + S-Adenosyl-L-homocysteine (R04994, EC 2.1.1.329). Catalysed by demethylphylloquinol methyltransferase: ubiE (FRE64_10265).

Further reactions
  4-Hydroxybenzoate + all-trans-Polyprenyl diphosphate => 4-Hydroxy-3-polyprenylbenzoate. all-trans-Polyprenyl diphosphate + 4-Hydroxybenzoate <=> 4-Hydroxy-3-polyprenylbenzoate + Diphosphate (R05000, EC 2.5.1.39). Catalysed by 4-hydroxybenzoate polyprenyltransferase: FRE64_00270.
  Chorismate <=> 4-Hydroxybenzoate. 4-Hydroxybenzoate + Pyruvate <=> Chorismate (R01302, EC 4.1.3.40). Catalysed by chorismate lyase: FRE64_04715.
  4-Hydroxy-3-polyprenylbenzoate => 2-Polyprenylphenol. 2-Polyprenylphenol + CO2 <=> 4-Hydroxy-3-polyprenylbenzoate (R04985, EC 4.1.1.98). Catalysed by 4-hydroxy-3-polyprenylbenzoate decarboxylase: FRE64_07880; flavin prenyltransferase: FRE64_12345.
  2-Polyprenyl-6-methoxyphenol => 2-Methoxy-6-all-trans-polyprenyl-1,4-benzoquinol. 2-Polyprenyl-6-methoxyphenol + Oxygen <=> 2-Methoxy-6-all-trans-polyprenyl-1,4-benzoquinol + H2O (R12658, EC 1.14.13.-). Catalysed by 2-octaprenyl-6-methoxyphenol hydroxylase: FRE64_10730.
  2-Methyl-6-solanyl-1,4-benzoquinol => Plastoquinol-9. S-Adenosyl-L-methionine + 2-Methyl-6-solanyl-1,4-benzoquinol <=> S-Adenosyl-L-homocysteine + Plastoquinol-9 (R10709, EC 2.1.1.295). Catalysed by MPBQ/MSBQ methyltransferase: FRE64_14920.
  3-(4-Hydroxyphenyl)pyruvate => Homogentisate. 3-(4-Hydroxyphenyl)pyruvate + Oxygen <=> Homogentisate + CO2 (R02521, EC 1.13.11.27). Catalysed by 4-hydroxyphenylpyruvate dioxygenase: hppD (FRE64_10590).
  2-Polyprenyl-6-methoxyphenol + Oxygen <=> 2-Polyprenyl-6-methoxy-1,4-benzoquinone + H2O (R08773, EC 1.14.13.-). Catalysed by 2-octaprenyl-6-methoxyphenol hydroxylase: FRE64_10730.

Name of this pathway: Ubiquinone and other terpenoid-quinone biosynthesis - Euhalothece natronophila
KEGG pathway enn00130
Class: Metabolism > Metabolism of cofactors and vitamins

Modules complete in this genome
  Tocopherol/tocotorienol biosynthesis, homogentisate + phytyl/geranylgeranyl-PP => tocopherol/tocotorienol (M00112)
